Lipopolysaccharide Biosynthesis / Recycling in Desulfoluna spongiiphila AA1
Subsystem of EMBL GEMs Desulfoluna spongiiphila AA1, a genome-scale metabolic model of Desulfoluna spongiiphila AA1. It holds 50 reactions and 25 genes.
The model file names no subsystems; reactions are grouped by the subsystem or pathway that their identifiers have in BiGG, VMH, KEGG or MetaCyc, so a group may be only a fragment of its pathway.

reaction | equation | compartment | EC | gene rule | PMID
3-deoxy -D-manno-octulosonic -acid 8-phosphate synthase | D-Arabinose 5-phosphate + H2O + Phosphoenolpyruvate → 3-Deoxy-D-manno-octulosonate 8-phosphate + Phosphate | cytosol | 2.5.1.55 | WP_092215300.1 | -
3-deoxy-manno-octulosonate-8-phosphatase | H2O + 3-Deoxy-D-manno-octulosonate 8-phosphate → 3-Deoxy-D-manno-2-octulosonate + Phosphate | cytosol | 3.1.3.45 | WP_092215298.1 | -
3-deoxy-manno-octulosonate cytidylyltransferase | CTP + 3-Deoxy-D-manno-2-octulosonate → CMP-3-deoxy-D-manno-octulosonate + Diphosphate | cytosol | 2.7.7.38 | WP_092207380.1 | -
3-deoxy-D-manno-octulosonic acid transferase | CMP-3-deoxy-D-manno-octulosonate + 2,3,2'3'-Tetrakis(beta-hydroxymyristoyl)-D-glucosaminyl-1,6-beta-D-glucosamine 1,4'-bisphosphate → CMP + H+ + KDO-lipid IV(A) | cytosol | 2.4.99.12 | WP_092207378.1 | -
3-deoxy-D-manno-octulosonic acid transferase | CMP-3-deoxy-D-manno-octulosonate + KDO-lipid IV(A) → CMP + H+ + KDO(2)-lipid IV(A) | cytosol | 2.4.99.13 | WP_092207378.1 | -
Endotoxin Synthesis (lauroyl transferase) | Dodecanoyl-ACP (n-C12:0ACP) + KDO(2)-lipid IV(A) → Acyl carrier protein + KDO(2)-lipid IV(A) with laurate | cytosol | 2.3.1.241 | WP_092213526.1 | -
UDP-N-acetylglucosamine acyltransferase | (R)-3-Hydroxytetradecanoyl-[acyl-carrier protein] + UDP-N-acetyl-D-glucosamine ⇌ Acyl carrier protein + UDP-3-O-(3-hydroxytetradecanoyl)-N-acetylglucosamine | cytosol | 2.3.1.129 | WP_092210536.1 or (WP_092210536.1 and WP_092211583.1) | -
UDP-2-N-acetylglucose-2,3-diamine acyltransferase | (R)-3-Hydroxytetradecanoyl-[acyl-carrier protein] + UDP-2-N-acetylglucose-2,3-diamine ⇌ Acyl carrier protein + H+ + UDP-3-N-(3-hydroxytetradecanoyl)-2-N-acetylglucosediamine | cytosol | - | WP_092210536.1 | -
UDP-3-N-2-N-acetylglucosediamine deacetylase | H2O + UDP-3-N-(3-hydroxytetradecanoyl)-2-N-acetylglucosediamine → Acetate + UDP-3-N-(3-hydroxytetradecanoyl)-glucose-2,3-diamine | cytosol | - | - | -
UDP-3-N-(3-hydroxymyristoyl)glucosediamine 2-N-acyltransferase | (R)-3-Hydroxytetradecanoyl-[acyl-carrier protein] + UDP-3-N-(3-hydroxytetradecanoyl)-glucose-2,3-diamine → Acyl carrier protein + H+ + UDP-2,3-bis(3-hydroxytetradecanoyl)glucosediamine | cytosol | - | WP_092210535.1 | -
Lipid A disaccaride synthase (glucosediaminyl) | 2,3-Bis(3-hydroxytetradecanoyl)-beta-D-glucosediamine 1-phosphate + UDP-2,3-bis(3-hydroxytetradecanoyl)glucosediamine → H+ + UDP + Lipid A Disaccharide (glucosediaminyl) | cytosol | - | WP_092209791.1 | -
Tetraacyldisaccharide 4'kinase (glucosediaminyl) | ATP + Lipid A Disaccharide (glucosediaminyl) → ADP + H+ + 2,3,2'3'-Tetrakis(beta-hydroxymyristoyl)-D-glucosaminyl-1,6-beta-D-glucosediaminyl 1,4'-bisphosphate | cytosol | - | WP_092207407.1 | -
3-deoxy-D-manno-octulosonic acid transferase (glucosediaminyl) | CMP-3-deoxy-D-manno-octulosonate + 2,3,2'3'-Tetrakis(beta-hydroxymyristoyl)-D-glucosaminyl-1,6-beta-D-glucosediaminyl 1,4'-bisphosphate → CMP + H+ + KDO-lipid IV(A) (glucosediaminyl) | cytosol | - | WP_092207378.1 | -
3-deoxy-D-manno-octulosonic acid transferase (glucosediaminyl) | CMP-3-deoxy-D-manno-octulosonate + KDO-lipid IV(A) (glucosediaminyl) → CMP + H+ + KDO(2)-lipid IV(A) (glucosediaminyl) | cytosol | - | WP_092207378.1 | -
Endotoxin Synthesis (lauroyl transferase) (glucosediaminyl) | Dodecanoyl-ACP (n-C12:0ACP) + KDO(2)-lipid IV(A) (glucosediaminyl) → Acyl carrier protein + KDO(2)-lipid IV(A) with laurate (glucosediaminyl) | cytosol | - | WP_092213526.1 | -
Endotoxin Synthesis (myristoyl transferase) (glucosediaminyl) | Myristoyl-ACP (n-C14:0ACP) + KDO(2)-lipid IV(A) with laurate (glucosediaminyl) → Acyl carrier protein + KDO(2)-lipid (A) (glucosediaminyl) | cytosol | - | - | -
Heptosyltransferase I (LPS core synthesis) (glucosediaminyl) | ADP-L-glycero-D-manno-heptose + KDO(2)-lipid (A) (glucosediaminyl) → ADP + H+ + Heptosyl-kdo2-lipidA (glucosediaminyl) | cytosol | - | - | -
Heptosyltransferase II (LPS core synthesis) (glucosediaminyl) | ADP-L-glycero-D-manno-heptose + Heptosyl-kdo2-lipidA (glucosediaminyl) → ADP + H+ + Heptosyl-heptosyl-kdo2-lipidA (glucosediaminyl) | cytosol | - | WP_092207398.1 | -
Glucosyltransferase (LPS core synthesis) (glucosediamine) (glucosyl-(1->4Hep1)-heptosyl-(1->3)-heptosyl-(1->5)-kdo2-lipidA) | UDPglucose + Heptosyl-heptosyl-kdo2-lipidA (glucosediaminyl) → H+ + UDP + Glucosyl-heptosyl-heptosyl-kdo2-lipidA (glucosediamine) | cytosol | - | WP_092207382.1 | -
Heptosyltransferase (LPS core synthesis) (glucosediamine) (heptosyl-(1->3Hep2)-glucosyl-(1->4Hep1)-heptosyl-(1->3)-heptosyl-(1->5)-kdo2-lipidA) | ADP-L-glycero-D-manno-heptose + Glucosyl-heptosyl-heptosyl-kdo2-lipidA (glucosediamine) → ADP + H+ + Heptosyl-glucosyl-heptosyl-heptosyl-kdo2-lipidA (glucosediamine) | cytosol | - | - | -
Geobacter metallireucens modelified lipid A transport via ABC system (periplasm) | ATP [cytosol] + H2O [cytosol] + Heptosyl-glucosyl-heptosyl-heptosyl-kdo2-lipidA (glucosediamine) [cytosol] → ADP [cytosol] + H+ [cytosol] + Phosphate [cytosol] + Heptosyl-glucosyl-heptosyl-heptosyl-kdo2-lipidA (glucosediamine) [periplasm] | several | - | WP_092210538.1 | -
4-amino-4-deoxy-L-arabinotransferase (LPS lipid A modification, periplasmic face of membrane)) | Undecaprenyl phosphate-4-amino-4-deoxy-L-arabinose + Heptosyl-glucosyl-heptosyl-heptosyl-kdo2-lipidA (glucosediamine) → Undecaprenyl phosphate + 4-Amino-4-deoxy-L-arabinose modified core oligosaccharide lipid A (G. metallireducens, variant 2) | periplasm | - | - | -
G. metallireducens core lipid A transport via ABC system (periplasm to extracellular) | ATP [cytosol] + H2O [cytosol] + 4-Amino-4-deoxy-L-arabinose modified core oligosaccharide lipid A (G. metallireducens, variant 2) [periplasm] → ADP [cytosol] + H+ [cytosol] + Phosphate [cytosol] + 4-Amino-4-deoxy-L-arabinose modified core oligosaccharide lipid A (G. metallireducens, variant 2) [extracellular space] | several | - | - | -
Undecaprenyl phosphate transport (cytoplasm to periplasm) | Undecaprenyl phosphate [periplasm] → Undecaprenyl phosphate [cytosol] | several | - | - | -
UDP-N-2,N-3-di-(3-hydroxyacyl)glucosediamine pyrophosphatase | H2O + UDP-2,3-bis(3-hydroxytetradecanoyl)glucosediamine → 2 H+ + UMP + 2,3-Bis(3-hydroxytetradecanoyl)-beta-D-glucosediamine 1-phosphate | cytosol | - | - | -
UDP-3-O-acetylglucosamine deacetylase | H2O + UDP-3-O-(3-hydroxytetradecanoyl)-N-acetylglucosamine → Acetate + UDP-3-O-(3-hydroxytetradecanoyl)-D-glucosamine | cytosol | 3.5.1.108 | WP_092213220.1 | -
UDP-3-O-(3-hydroxymyristoyl)glucosamine acyltransferase | (R)-3-Hydroxytetradecanoyl-[acyl-carrier protein] + UDP-3-O-(3-hydroxytetradecanoyl)-D-glucosamine → Acyl carrier protein + H+ + UDP-2,3-bis(3-hydroxytetradecanoyl)glucosamine | cytosol | 2.3.1.191 | WP_092210535.1 | -
Lipid A disaccaride synthase | 2,3-Bis(3-hydroxytetradecanoyl)-beta-D-glucosaminyl 1-phosphate + UDP-2,3-bis(3-hydroxytetradecanoyl)glucosamine → H+ + Lipid A Disaccharide + UDP | cytosol | 2.4.1.182 | WP_092209791.1 | -
Tetraacyldisaccharide 4'kinase | ATP + Lipid A Disaccharide → ADP + H+ + 2,3,2'3'-Tetrakis(beta-hydroxymyristoyl)-D-glucosaminyl-1,6-beta-D-glucosamine 1,4'-bisphosphate | cytosol | 2.7.1.130 | WP_092207407.1 | -
UDP-sugar hydrolase | H2O + UDP-2,3-bis(3-hydroxytetradecanoyl)glucosamine → 2 H+ + 2,3-Bis(3-hydroxytetradecanoyl)-beta-D-glucosaminyl 1-phosphate + UMP | cytosol | 3.6.1.54 | - | -
Endotoxin Synthesis (myristoyl transferase) | KDO(2)-lipid IV(A) with laurate + Myristoyl-ACP (n-C14:0ACP) → Acyl carrier protein + KDO(2)-lipid (A) | cytosol | 2.3.1.243 | - | -
Heptosyltransferase I (LPS core synthesis) | ADP-L-glycero-D-manno-heptose + KDO(2)-lipid (A) → ADP + H+ + Heptosyl-kdo2-lipidA | cytosol | 2.4 | WP_092207402.1 | -
Heptosyltransferase II (LPS core synthesis) | ADP-L-glycero-D-manno-heptose + Heptosyl-kdo2-lipidA → ADP + H+ + Heptosyl-heptosyl-kdo2-lipidA | cytosol | 2 | WP_092207398.1 | -
Glucosyltransferase (LPS core synthesis) (glucosyl-(1->4Hep1)-heptosyl-(1->3)-heptosyl-(1->5)-kdo2-lipidA) | Heptosyl-heptosyl-kdo2-lipidA + UDPglucose → H+ + UDP + Glucosyl-heptosyl-heptosyl-kdo2-lipidA | cytosol | - | WP_092207382.1 | -
Heptosyltransferase (LPS core synthesis) (heptosyl-(1->3Hep2)-glucosyl-(1->4Hep1)-heptosyl-(1->3)-heptosyl-(1->5)-kdo2-lipidA) | ADP-L-glycero-D-manno-heptose + Glucosyl-heptosyl-heptosyl-kdo2-lipidA → ADP + H+ + Heptosyl-glucosyl-heptosyl-heptosyl-kdo2-lipidA | cytosol | - | - | -
Geobacter metallireucens modelified lipid A transport via ABC system (periplasm) | ATP [cytosol] + H2O [cytosol] + Heptosyl-glucosyl-heptosyl-heptosyl-kdo2-lipidA [cytosol] → ADP [cytosol] + H+ [cytosol] + Phosphate [cytosol] + Heptosyl-glucosyl-heptosyl-heptosyl-kdo2-lipidA [periplasm] | several | - | WP_092210538.1 | -
4-amino-4-deoxy-L-arabinotransferase (LPS lipid A modification, periplasmic face of membrane)) | Undecaprenyl phosphate-4-amino-4-deoxy-L-arabinose + Heptosyl-glucosyl-heptosyl-heptosyl-kdo2-lipidA → Undecaprenyl phosphate + 4-Amino-4-deoxy-L-arabinose modified core oligosaccharide lipid A (G. metallireducens, variant 1) | periplasm | - | - | -
G. metallireducens core lipid A transport via ABC system (periplasm to extracellular) | ATP [cytosol] + H2O [cytosol] + 4-Amino-4-deoxy-L-arabinose modified core oligosaccharide lipid A (G. metallireducens, variant 1) [periplasm] → ADP [cytosol] + H+ [cytosol] + Phosphate [cytosol] + 4-Amino-4-deoxy-L-arabinose modified core oligosaccharide lipid A (G. metallireducens, variant 1) [extracellular space] | several | - | - | -
Lipid A transport via ABC system (periplasm) | ATP [cytosol] + H2O [cytosol] + KDO(2)-lipid (A) [cytosol] → ADP [cytosol] + H+ [cytosol] + Phosphate [cytosol] + KDO(2)-lipid (A) [periplasm] | several | - | WP_092210538.1 or WP_092213599.1 | -
Lipid A transport via vector (periplasm to extracellular) | KDO(2)-lipid (A) [periplasm] → KDO(2)-lipid (A) [extracellular space] | several | - | - | -
Sedoheptulose 7-phosphate isomerase | Sedoheptulose 7-phosphate → D-Glycero-D-manno-heptose 7-phosphate | cytosol | 5.3.1.28 | WP_092209268.1 | -
D-glycero-D-manno-heptose 7-phosphate kinase | ATP + D-Glycero-D-manno-heptose 7-phosphate → ADP + D-Glycero-D-manno-heptose 1,7-bisphosphate + H+ | cytosol | - | WP_092208121.1 or WP_092212118.1 | -
D-glycero-D-manno-heptose 1,7-bisphosphate phosphatase | D-Glycero-D-manno-heptose 1,7-bisphosphate + H2O → D-Glycero-D-manno-heptose 1-phosphate + Phosphate | cytosol | - | WP_092209573.1 | -
D-glycero-D-manno-hepose 1-phosphate adenyltransferase | ATP + D-Glycero-D-manno-heptose 1-phosphate + H+ → ADP-D-glycero-D-manno-heptose + Diphosphate | cytosol | 2.7.7.70 | WP_092208121.1 or WP_092212118.1 | -
ADP-D-glycero-D-manno-heptose epimerase | ADP-D-glycero-D-manno-heptose → ADP-L-glycero-D-manno-heptose | cytosol | 5.1.3.20 | - | -
UDP-N-acetylglucosamine 3-dehydrogenase, NAD-dependent | Nicotinamide adenine dinucleotide + UDP-N-acetyl-D-glucosamine ⇌ H+ + Nicotinamide adenine dinucleotide - reduced + UDP-2-acetamido-2-deoxy-alpha-D-ribo-hexopyranos-3-ulose | cytosol | - | WP_092209789.1 | -
UDP-2-acetamido-2-deoxy-alpha-D-ribo-hexopyranos-3-ulose 3-aminotransferase | L-Glutamate + UDP-2-acetamido-2-deoxy-alpha-D-ribo-hexopyranos-3-ulose ⇌ 2-Oxoglutarate + UDP-2-N-acetylglucose-2,3-diamine | cytosol | - | WP_092209787.1 | -
UDP-4''-ketopentose:UDP-4-amino-4-deoxy-L-arabinose aminotransferase | L-Glutamate + UDP-4-keto-pyranose ⇌ 2-Oxoglutarate + Uridine 5''-diphospho-{beta}-4-deoxy-4-amino-L-arabinose | cytosol | 2.6.1.87 | WP_092208210.1 or WP_092215819.1 | -
UDP-glucuronate C-4'' decarboxylase | Nicotinamide adenine dinucleotide + UDP-D-glucuronate → CO2 + Nicotinamide adenine dinucleotide - reduced + UDP-4-keto-pyranose | cytosol | 1.1.1.305 | WP_092215823.1 | -
Transport (cytoplasm to periplasm) | Undecaprenyl phosphate-4-amino-4-deoxy-L-arabinose [cytosol] → Undecaprenyl phosphate-4-amino-4-deoxy-L-arabinose [periplasm] | several | - | - | -